Proline biosynthesis in Biomaibacter acetigenes SK-G1

Genome GCF_003691585.1 (Clostridia); 4 of 4 orthologous groups present.

- ProB, Glutamate 5-kinase (COG0263; EC 2.7.2.11): D2962_RS05300 (WP_120766290.1, 279 aa)
- ProA, Gamma-glutamyl phosphate reductase (COG0014; EC 1.2.1.41): D2962_RS05305 (WP_122014372.1, 413 aa)
- ProC, Pyrroline-5-carboxylate reductase (COG0345; EC 1.5.1.2): D2962_RS00295 (WP_122015695.1, 273 aa)
- OCDMu, Ornithine cyclodeaminase (COG2423; EC 4.3.1.12): D2962_RS00745 (WP_122013814.1, 253 aa), D2962_RS02975 (WP_245985015.1, 337 aa), D2962_RS12815 (WP_120766403.1, 329 aa)
